A pathway in Mus musculus.

Interactions:
- Nkx2-5 is linked to Tbx1
- Nkx2-5 -| Smad1 (PMID 17350578)
- Nkx2-5 -> (Nkx2-5, Srf)
- Tbx1 -> Fgf8
- Tbx1 -> Foxa2
- Tbx1 -> PITX2
- Tbx1 -> Fgf10
- Tbx1 -| Smad1 (PMID 19557177)
- Foxa2 -> Tbx1
- Smad1 -> Smad4 (PMID 19557177)
- (Nkx2-5, Srf) -> (Mir145a, Mir143)
- Shh -> Foxc1
- Shh -> Foxc2
- Foxc1 -> Tbx1
- Foxc2 -> Tbx1
- Fibroblast is linked to Mef2c
- (Gata4, Gata6) is linked to Tbx5
- (Gata4, Gata6) is linked to Nkx2-5
- Nkx2-5 is linked to Tbx5
- Bmp2 -> Tbx2
- Bmp2 -> (Bmpr2, Bmpr1a) (PMID 17350578)
- (Bmpr2, Bmpr1a) -> Smad1
- Bmp4 -> (Bmpr2, Bmpr1a)
- Ptpn11 -| (Nfatc4, Nfatc1, Nfatc2, Nfatc3)
- (Nfatc4, Nfatc1, Nfatc2, Nfatc3) -| (Vegfc, Vegfa, Vegfb)
- Notch1 -| Ctnnb1 (PMID 19620969)
- Ctnnb1 -| Isl1 (PMID 19620969)
- Ctnnb1 -> Bhlhe40 (PMID 19620969)
- Isl1 -> Mef2c
- Mef2c -> Smyd1
- Smyd1 -> Hand2
- Bhlhe40 -| Smyd1
- Gata4 -> Erbb3 (PMID 16914500)
- Erbb3 -> Mapk1 (PMID 16914500)
- Nkx2-5 is linked to Foxh1
- Foxh1 -> Mef2c
- Tbx20 -| Tbx2
- Tbx2 -| Nkx2-5
- Nkx2-5 -> Bmp10
- Nkx2-5 -> Irx4
- Nkx2-5 -> Hand1
- Tbx20 -> Mef2c
- Notch1 -> Hey1
- Notch1 -> Hey2
- Hey1 -| Gata4
- Gata4 -> Mef2c
- Gata4 -> Hand2
- Hey2 is linked to Gata4
- Srf -> Mir1a-1
- Mir1a-1 -| Hand2

Also drawn, without a connecting line: (Tbx5, Mef2c)

Genes and proteins (47): Hey2, Vegfc, Mapk1, Smad1, Fgf8, Foxh1, Gata4, Ctnnb1, Nkx2-5, Erbb3, Irx4, Ptpn11, Tbx5, Notch1, Bmpr2, Tbx20, Bhlhe40, Mef2c, Smyd1, Bmp2, Foxc1, Bmp10, Mir145a, Foxc2, Hey1, Mir1a-1, Nfatc4, Isl1, Mir143, Nfatc1, Tbx2, Vegfa, Bmpr1a, Shh, Vegfb, Fgf10, Gata6, Srf, Smad4, Hand2, Nfatc2, Tbx1, Foxa2, Bmp4, Pitx2, Nfatc3, Hand1

Pathway name: Heart development
Mus musculus pathway, WikiPathways WP1591
This pathway was inferred from Homo sapiens pathway WP1591.gpml (WP1591_r141976) with a 98.0% conversion rate.
Classified as: smooth muscle cell neural crest derived; fibroblast; vascular associated smooth muscle cell; regulatory pathway; heart disease

This pathway has been largely adapted from an article by Deepak Srivastava, Cell. 2006 Sep 22;126(6):1037-48. In this pathway are known transcription factors, miRNAs, and regulatory proteins that impact the regional specificity of the human heart. Activating signals are indicated by arrows while inhibitory signals are indicated by T-bars. Special thanks to Kim Cordes for her assistance in revising this pathway, based on recent heart development research.

Proteins on this pathway have targeted assays available via the CPTAC Assay Portal.

Diagram labels: Day 28; Cardiac reprogramming factors; First heart field; Second heart field; Cardiac neural crest; Sternal genes; Combination of first and second heart fields (heart vales)
Notes on components:
- Bhlhe40: In other species, this is BHLHB2
References:
- Cordes KR et al. (2009) miR-145 and miR-143 regulate smooth muscle cell fate and plasticity. Nature. PMID 19578358
- Prall OW et al. (2007) An Nkx2-5/Bmp2/Smad1 negative feedback loop controls heart progenitor specification and proliferation. Cell. PMID 17350578
- Kwon C et al. (2009) A regulatory pathway involving Notch1/beta-catenin/Isl1 determines cardiac progenitor cell fate. Nat Cell Biol. PMID 19620969
- Ieda M et al. (2010) Direct reprogramming of fibroblasts into functional cardiomyocytes by defined factors. Cell. PMID 20691899
- Danesh SM et al. (2009) BMP and BMP receptor expression during murine organogenesis. Gene Expr Patterns. PMID 19393343
- Srivastava D (2006) Making or breaking the heart: from lineage determination to morphogenesis. Cell. PMID 16990131
- Fulcoli FG et al. (2009) Tbx1 regulates the BMP-Smad1 pathway in a transcription independent manner. PLoS One. PMID 19557177
- Rivera-Feliciano J et al. (2006) Development of heart valves requires Gata4 expression in endothelial-derived cells. Development. PMID 16914500